RNA processing > RNA surveillance > exosome complex > associated co-factor activities
Zea mays, MapMan bin assignment (PLAZA 5.0)

Identifier: 16.4.1.2
Parent bin: RNA processing > RNA surveillance > exosome complex
Child terms with annotated genes: RNA processing > RNA surveillance > exosome complex > associated co-factor activities > exoribonuclease (RRP6L) (10); RNA processing > RNA surveillance > exosome complex > associated co-factor activities > exoribonuclease (Dis3/RRP44) (1); RNA processing > RNA surveillance > exosome complex > associated co-factor activities > Nuclear Exosome Targeting (NEXT) activation complex (4); RNA processing > RNA surveillance > exosome complex > associated co-factor activities > RNA degradation surveillance factor (SOP1) (1); RNA processing > RNA surveillance > exosome complex > associated co-factor activities > poly(A) RNA polymerase (TRF4) (1); RNA processing > RNA surveillance > exosome complex > associated co-factor activities > SUPERKILLER (SKI) regulation complex (5); RNA processing > RNA surveillance > exosome complex > associated co-factor activities > regulatory cofactor (RST1) (1); RNA processing > RNA surveillance > exosome complex > associated co-factor activities > regulatory cofactor (RIPR) (1)

RNA processing > RNA surveillance > exosome complex > associated co-factor activities > exoribonuclease (RRP6L) (10):
LOC103633224, Zm00001eb051390, Zm00001eb036230, LOC100383056, LOC100384536, LOC103642577, Zm00001eb239270, Zm00001eb370840, Zm00001eb141950, Zm00001eb383790

RNA processing > RNA surveillance > exosome complex > associated co-factor activities > exoribonuclease (Dis3/RRP44) (1):
- LOC100194408 (uncharacterized LOC100194408)

RNA processing > RNA surveillance > exosome complex > associated co-factor activities > Nuclear Exosome Targeting (NEXT) activation complex (4):
LOC103650933, LOC103638180, LOC100282695, LOC103634889

RNA processing > RNA surveillance > exosome complex > associated co-factor activities > RNA degradation surveillance factor (SOP1) (1):
- LOC103638749 (uncharacterized LOC103638749)

RNA processing > RNA surveillance > exosome complex > associated co-factor activities > poly(A) RNA polymerase (TRF4) (1):
- LOC103651371 (terminal nucleotidyltransferase 4B)

RNA processing > RNA surveillance > exosome complex > associated co-factor activities > SUPERKILLER (SKI) regulation complex (5):
- LOC100192788 (uncharacterized LOC100192788)
- LOC100383871 (uncharacterized LOC100383871)
- LOC103642014 (HBS1-like protein)
- LOC103644768 (tetratricopeptide repeat protein SKI3)
- LOC103645758 (HBS1-like protein)

RNA processing > RNA surveillance > exosome complex > associated co-factor activities > regulatory cofactor (RST1) (1):
LOC103649701

RNA processing > RNA surveillance > exosome complex > associated co-factor activities > regulatory cofactor (RIPR) (1):
LOC103630731
